Pathway: Protein export - Devosia salina
KEGG pathway dsal03060
Organism: Devosia salina (Prokaryotes > Bacteria > Alphaproteobacteria > Devosia)
Genes are placed on KEGG's reference pathway by orthology. The organism may not use every step.
Class: Genetic Information Processing > Folding, sorting and degradation

Genes
- secY (K1X15_09470): preprotein translocase subunit SecY [K03076]
- secE (K1X15_09635): preprotein translocase subunit SecE [K03073]
- secG (K1X15_08195): preprotein translocase subunit SecG [K03075]
- secD (K1X15_06980): protein translocase subunit SecD [K12257]
- yajC (K1X15_06975): preprotein translocase subunit YajC [K03210]
- yidC (K1X15_15980): membrane protein insertase YidC [K03217]
- secA (K1X15_17835): preprotein translocase subunit SecA [K03070; EC 7.4.2.8]
- secB (K1X15_20080): protein-export chaperone SecB [K03071]
- ffh (K1X15_19605): signal recognition particle protein [K03106; EC 3.6.5.4]
- ffs (K1X15_02155): signal recognition particle sRNA small type [K01983]
- ftsY (K1X15_19645): signal recognition particle-docking protein FtsY [K03110]
- K1X15_06935: twin-arginine translocase TatA/TatE family subunit [K03116]
- tatB (K1X15_06940): Sec-independent protein translocase protein TatB [K03117]
- tatC (K1X15_06945): twin-arginine translocase subunit TatC [K03118]
- lepB (K1X15_06100): signal peptidase I [K03100; EC 3.4.21.89]
- lspA (K1X15_02685): signal peptidase II [K03101; EC 3.4.23.36]
